Organism: Solanum lycopersicum
Source: MapMan bin assignment (MapMan store resource 539)

Genes assigned to this bin (3):
- FESOD (iron superoxide dismutase)
- LOC101248277 (superoxide dismutase [Fe], chloroplastic)
- LOC101256231 (superoxide dismutase [Fe] 3, chloroplastic)

MapMan bin: Redox homeostasis > enzymatic reactive oxygen scavenging > superoxide dismutase activities > iron superoxide dismutase (FSD)
Identifier: 10.2.1.1
Parent bin: Redox homeostasis > enzymatic reactive oxygen scavenging > superoxide dismutase activities
